MapMan bin: Amino acid metabolism > biosynthesis > serine family > glycine > serine hydroxymethyltransferase (SHM)
Species: Panicum hallii
Database: MapMan bin assignment (PLAZA 5.0)
Identifier: 4.1.4.3.1
Parent bin: Amino acid metabolism > biosynthesis > serine family > glycine

Genes assigned to this bin (4):
Pahal.3G408800, Pahal.5G072700, Pahal.5G396300, Pahal.8G159300
